Glycolysis in Sinirhodobacter HNIBRBA609

Genome GCF_027594485.1 (Alphaproteobacteria); 11 of 18 orthologous groups present.

- Glk, Glucokinase (COG0837; EC 2.7.1.2): O5O51_RS06415 (WP_301654927.1, 327 aa)
- Pgi, Glucose-6-phosphate isomerase (COG0166; EC 5.3.1.9): O5O51_RS04705 (WP_301654751.1, 535 aa)
- RbsK, 6-phosphofructokinase, ribokinase family (COG0524; EC 2.7.1.11): O5O51_RS03180 (WP_301654601.1, 308 aa), O5O51_RS07695 (WP_301655059.1, 301 aa), O5O51_RS12550 (WP_260012504.1, 328 aa), O5O51_RS14265 (WP_301654131.1, 315 aa), O5O51_RS15560 (WP_301654254.1, 295 aa)
- Fba, Fructose bisphosphate aldolase, class II (COG0191; EC 4.1.2.13): O5O51_RS05420 (WP_301654826.1, 359 aa)
- Fba1, Fructose bisphosphate aldolase, class I (COG3588; EC 4.1.2.13): O5O51_RS06950 (WP_301654984.1, 297 aa)
- TpiA, Triosephosphate isomerase (COG0149; EC 5.3.1.1): O5O51_RS08650 (WP_301653541.1, 247 aa)
- GapA, Glyceraldehyde-3-phosphate dehydrogenase (COG0057; EC 1.2.1.12): O5O51_RS01225 (WP_301654416.1, 332 aa), O5O51_RS05410 (WP_218630224.1, 333 aa), O5O51_RS05760 (WP_301654868.1, 333 aa), O5O51_RS08890 (WP_218629726.1, 333 aa), O5O51_RS08900 (WP_301653568.1, 333 aa)
- Pgk, 3-phosphoglycerate kinase (COG0126; EC 2.7.2.3): O5O51_RS05415 (WP_301654825.1, 402 aa), O5O51_RS06955 (WP_301654985.1, 396 aa)
- GpmI, Phosphoglycerate mutase, BPG-independent (COG0696; EC 5.4.2.12): O5O51_RS00005 (WP_301654270.1, 506 aa)
- Eno, Enolase (COG0148; EC 4.2.1.11): O5O51_RS06990 (WP_218629162.1, 424 aa)
- PykF, Pyruvate kinase (COG0469; EC 2.7.1.40): O5O51_RS01750 (WP_218631128.1, 481 aa), O5O51_RS12760 (WP_218628741.1, 505 aa)
Not found in this genome: Hxk (COG5026), OxdD (COG2140), PfkA (COG0205), Pfk2 (COG4809), FbaB (COG1830), GpmA (COG0588), ApgM (COG3635)
